ORUFI02G07250 targets (part 2 of 2)
Oryza rufipogon, PlantRegMap

Method: promoter scan with the factor's binding motif, no further support

Genes with the motif in their promoter, continued:
ORUFI03G43050, ORUFI12G22120, ORUFI02G37870, ORUFI03G17880, ORUFI12G07030, ORUFI02G12670, ORUFI09G12030, ORUFI03G06770, ORUFI03G18810, ORUFI07G25200, ORUFI07G15090, ORUFI10G16910, ORUFI01G45610, ORUFI05G17380, ORUFI01G11340, ORUFI02G29630, ORUFI08G08180, ORUFI03G14420, ORUFI04G28460, ORUFI06G09070, ORUFI11G09210, ORUFI06G23640, ORUFI10G15300, ORUFI02G15360, EPlORUG00000001183,
ORUFI09G13450, ORUFI06G29360, ORUFI06G06300, ORUFI11G22330, EPlORUG00000001188, ORUFI12G21760, ORUFI01G47730, EPlORUG00000001074, ORUFI03G23900, ORUFI01G39010, ORUFI08G13620, ORUFI09G08810, ORUFI07G16290, ORUFI03G22890, ORUFI10G20580, ORUFI02G05860, ORUFI09G04250, ORUFI02G34740, ORUFI10G20150, ORUFI03G23380, ORUFI04G15950, ORUFI02G32890, ORUFI10G08280, ORUFI08G26000, ORUFI03G33710,
ORUFI01G29560, ORUFI12G13930, ORUFI07G00940, ORUFI02G14780, ORUFI04G03740, ORUFI05G23830, ORUFI01G48000, ORUFI06G27600, ORUFI08G05380, EPlORUG00000001466, ORUFI02G24740, ORUFI06G02670, ORUFI05G18160, ORUFI02G06660, ORUFI03G34370, ORUFI04G22270, ORUFI08G25640, ORUFI09G18280, ORUFI03G02040, ORUFI01G14880, ORUFI01G38340, ORUFI01G16610, EPlORUG00000002693, ORUFI06G07590, ORUFI04G08120,
ORUFI09G12560, ORUFI06G27890, ORUFI09G02210, ORUFI08G21750, ORUFI02G19460, ORUFI03G12080, ORUFI02G10590, ORUFI05G01070, EPlORUG00000001230, ORUFI12G05280, ORUFI02G07330, ORUFI08G09020, ORUFI02G15140, ORUFI01G19170, ORUFI08G06030, ORUFI07G20870, ORUFI05G28130, ORUFI06G22280, ORUFI03G05150, ORUFI02G29260, ORUFI07G15470, ORUFI06G29940, ORUFI10G02560, ORUFI03G13870, ORUFI07G15840,
ORUFI03G33770, ORUFI08G03800, ORUFI03G07720, ORUFI05G10670, ORUFI07G15120, EPlORUG00000000151, ORUFI12G01480, ORUFI07G10360, ORUFI01G46010, ORUFI03G41480, ORUFI06G11060, ORUFI01G29970, ORUFI05G18170, ORUFI05G23820, ORUFI11G14080, ORUFI03G18850, ORUFI01G17210, ORUFI12G20940, ORUFI03G24950, ORUFI11G00570, ORUFI01G07160, ORUFI07G03520, ORUFI12G17690, ORUFI10G07250, ORUFI01G26100,
ORUFI03G07560, ORUFI10G11650, ORUFI05G28230, ORUFI01G33710, ORUFI10G06880, ORUFI02G27840, ORUFI01G49290, ORUFI06G28620, ORUFI05G16780, ORUFI06G09850, ORUFI06G26120, ORUFI05G24120, ORUFI10G05080, ORUFI11G13020, ORUFI05G03470, ORUFI10G17520, ORUFI10G20080, ORUFI01G48640, ORUFI12G07930, ORUFI04G20810, ORUFI07G17000, ORUFI06G08440, ORUFI11G14530, ORUFI08G02720, ORUFI11G21810,
EPlORUG00000003029, ORUFI01G02450, ORUFI12G10880, ORUFI01G01210, ORUFI05G20480, ORUFI09G13530, ORUFI12G18580, ORUFI11G09660, ORUFI02G21640, ORUFI02G11450, ORUFI08G05750, EPlORUG00000001421, ORUFI11G09140, ORUFI01G30730, ORUFI03G05480, ORUFI01G11990, EPlORUG00000000488, ORUFI11G03870, ORUFI06G12100, ORUFI08G16710, ORUFI11G11260, ORUFI03G30480, ORUFI05G26040, ORUFI01G14600, ORUFI04G26430,
ORUFI08G10430, ORUFI05G12440, ORUFI04G08200, ORUFI01G19990, ORUFI01G22260, ORUFI09G16130, ORUFI06G05840, ORUFI07G07130, ORUFI01G27480, EPlORUG00000001585, ORUFI08G01480, ORUFI09G17840, ORUFI05G20240, ORUFI02G05510, ORUFI12G10650, ORUFI05G03190, ORUFI04G17410, ORUFI05G14020, ORUFI12G21340, ORUFI03G23980, ORUFI01G14120, ORUFI01G35870, ORUFI01G07560, ORUFI01G18260, ORUFI01G33950,
ORUFI07G08980, ORUFI08G16930, ORUFI09G12320, EPlORUG00000001604, ORUFI10G12960, ORUFI07G27740, ORUFI12G14680, ORUFI11G01640, ORUFI01G06690, ORUFI08G00320, ORUFI03G29940, ORUFI12G17110, ORUFI07G04500, ORUFI02G36510, ORUFI01G35180, ORUFI11G06980, ORUFI10G15540, ORUFI08G14270, ORUFI03G27570, ORUFI01G06180, EPlORUG00000001265, ORUFI12G05320, ORUFI06G21100, ORUFI01G14070, ORUFI03G31300,
ORUFI11G14810, ORUFI03G23430, ORUFI11G15110, ORUFI02G15080, ORUFI10G14180, ORUFI04G09980, ORUFI05G00150, ORUFI07G17330, ORUFI10G05430, ORUFI05G26470, ORUFI02G03810, ORUFI02G27470, ORUFI01G06900, EPlORUG00000002467, ORUFI12G04860, ORUFI02G28710, ORUFI04G18530, ORUFI07G16650, ORUFI09G21610, ORUFI09G05490, ORUFI03G21590, EPlORUG00000002342, ORUFI12G11450, ORUFI02G07470, ORUFI03G43530,
ORUFI06G05740, ORUFI03G24150, ORUFI11G05510, ORUFI01G21840, ORUFI03G29700, ORUFI07G07140, ORUFI11G11740, ORUFI03G26300, ORUFI10G10330, ORUFI02G10080, ORUFI02G16640, ORUFI11G00070, ORUFI01G03680, ORUFI04G28030, ORUFI07G08550, ORUFI02G38880, EPlORUG00000002652, ORUFI05G22330, ORUFI04G10720, ORUFI01G23540, ORUFI06G01390, ORUFI03G20770, ORUFI12G14050, ORUFI10G08100, ORUFI05G06060,
EPlORUG00000002759, ORUFI01G34390, ORUFI02G36440, ORUFI08G03860, ORUFI11G20320, ORUFI08G25970, ORUFI02G23050, EPlORUG00000002818, ORUFI05G21300, ORUFI07G05420, ORUFI09G16140, ORUFI08G21780, ORUFI05G26110, ORUFI06G15350, ORUFI04G29460, ORUFI05G29470, ORUFI05G14060, ORUFI01G45680, ORUFI05G21450, ORUFI01G13660, ORUFI04G27180, ORUFI02G20630, ORUFI09G19250, ORUFI12G00590, ORUFI09G11640,
ORUFI04G31310, ORUFI09G07710, ORUFI02G14710, ORUFI01G28450, ORUFI03G10770, ORUFI01G40450, ORUFI09G10940, ORUFI08G20550, ORUFI05G26700, ORUFI02G02600, ORUFI04G22660, ORUFI04G05830, ORUFI05G29920, ORUFI04G16670, ORUFI12G14750, ORUFI04G20560, ORUFI08G17460, EPlORUG00000002842, ORUFI07G22950, ORUFI05G29440, ORUFI03G32780, ORUFI01G13940, ORUFI05G01530, ORUFI08G21020, ORUFI11G14100,
ORUFI06G03400, ORUFI01G45700, ORUFI05G10640, EPlORUG00000000149, ORUFI07G17180, ORUFI08G07830, ORUFI02G29840, ORUFI01G45970, ORUFI03G07110, ORUFI01G18240, ORUFI09G15800, ORUFI08G02960, ORUFI07G18010, ORUFI10G01360, ORUFI03G18460, EPlORUG00000001194, ORUFI12G20200, ORUFI01G44510, EPlORUG00000002648, ORUFI05G03130, ORUFI11G00140, ORUFI01G08390, EPlORUG00000002599, ORUFI06G15200, ORUFI03G42140,
ORUFI08G14370, EPlORUG00000002312, ORUFI03G23650, ORUFI03G33550, EPlORUG00000001429, ORUFI06G14660, ORUFI03G08690, ORUFI10G15880, EPlORUG00000002734, ORUFI01G11250, EPlORUG00000002879, ORUFI03G40680, ORUFI11G18300, ORUFI11G22600, ORUFI11G04960, ORUFI04G28150, ORUFI05G23710, ORUFI03G12440, ORUFI01G28550, ORUFI03G21370, ORUFI06G05190, ORUFI07G23700, ORUFI11G17710, ORUFI03G35220, ORUFI04G12550,
ORUFI07G08000, ORUFI05G10920, ORUFI02G12540, ORUFI01G14960, ORUFI03G31480, ORUFI02G03710, ORUFI05G22410, ORUFI08G04980, ORUFI04G26180, ORUFI03G07450, ORUFI08G00130, ORUFI07G25160, ORUFI02G25330, ORUFI12G07560, ORUFI10G09000, ORUFI10G05360, ORUFI01G45440, ORUFI04G04850, ORUFI08G03790, ORUFI02G09840, ORUFI08G09250, ORUFI04G10990, ORUFI02G00310, ORUFI08G03100, ORUFI01G17040,
ORUFI06G00050, ORUFI03G35790, EPlORUG00000000465, EPlORUG00000001375, EPlORUG00000000024, ORUFI01G20460, ORUFI12G10000, ORUFI10G17730, ORUFI06G13820, ORUFI03G41640, ORUFI04G25270, ORUFI03G32800, ORUFI09G20450, ORUFI01G25330, ORUFI11G02410, ORUFI03G12710, ORUFI03G00220, ORUFI06G22890, ORUFI09G22050, ORUFI10G17160, ORUFI06G04510, ORUFI01G33280, ORUFI08G03600, ORUFI09G19450, ORUFI11G04090,
ORUFI06G14790, ORUFI01G17750, ORUFI10G04700, ORUFI01G41740, ORUFI11G19380, ORUFI12G21160, ORUFI01G12840, ORUFI07G02060, ORUFI02G35790, ORUFI05G09230, ORUFI07G22670, ORUFI05G07880, ORUFI07G12090, ORUFI11G06410, ORUFI01G05140, ORUFI01G04030, ORUFI03G29760, ORUFI08G04760, ORUFI08G05170, ORUFI01G33970, ORUFI05G01120, ORUFI05G27120, ORUFI01G10080, ORUFI11G08540, ORUFI01G02490,
EPlORUG00000003209, ORUFI02G02490, ORUFI06G09130, ORUFI06G05600, ORUFI01G23330, ORUFI01G29070, ORUFI02G06610, ORUFI01G48390, ORUFI07G00900, ORUFI03G00530, ORUFI12G00200, ORUFI08G23580, ORUFI11G23830, ORUFI07G01300, ORUFI09G18760, ORUFI05G27550, ORUFI03G09500, ORUFI11G20820, ORUFI09G10440, ORUFI09G01100, ORUFI06G17410, ORUFI05G28690, ORUFI05G26350, ORUFI03G20510, ORUFI11G12910,
ORUFI06G22320, EPlORUG00000002808, ORUFI11G09590, ORUFI10G01470, ORUFI04G25010, ORUFI05G21940, ORUFI10G14060, ORUFI09G11750, ORUFI03G36610, ORUFI11G10150, ORUFI01G25290, ORUFI02G12490, ORUFI01G48880, ORUFI01G19390, ORUFI09G16850, ORUFI06G22060, ORUFI03G02150, ORUFI08G01380, ORUFI11G18540, ORUFI10G01060, EPlORUG00000002586, ORUFI01G48070, ORUFI01G15940, ORUFI02G06910, ORUFI07G25660,
ORUFI12G22020, ORUFI11G02950, ORUFI03G05270, ORUFI08G25550, ORUFI05G29570, ORUFI01G48010, ORUFI02G14570, ORUFI05G13450, ORUFI12G09060, ORUFI07G21860, ORUFI06G15620, ORUFI09G12460, ORUFI04G19100, ORUFI04G02810, ORUFI09G22150, EPlORUG00000001771, ORUFI09G07810, ORUFI02G19380, ORUFI10G20330, ORUFI10G06760, ORUFI03G21310, ORUFI05G02680, ORUFI01G42130, ORUFI01G22080, EPlORUG00000001633,
ORUFI03G14100, ORUFI05G16040, ORUFI04G32490, ORUFI01G25270, ORUFI04G17780, ORUFI12G03320, ORUFI05G00800, ORUFI04G18820, ORUFI08G04030, EPlORUG00000001119, ORUFI01G41820, ORUFI11G00440, ORUFI09G08700, EPlORUG00000001044, ORUFI01G27260, ORUFI11G21310, ORUFI08G19430, EPlORUG00000001316, EPlORUG00000002592, ORUFI02G19860, ORUFI03G00060, ORUFI03G00250, ORUFI01G04370, ORUFI11G17440, EPlORUG00000001126,
ORUFI11G17640, EPlORUG00000001310, ORUFI05G10450, EPlORUG00000003123, ORUFI09G01350, ORUFI03G24900, ORUFI10G10430, ORUFI08G17250, ORUFI04G21060, ORUFI12G04250, ORUFI07G17550, ORUFI07G25810, ORUFI01G33700, EPlORUG00000000848, ORUFI02G30770, ORUFI02G24540, ORUFI04G00600, ORUFI09G03200, ORUFI03G04870, EPlORUG00000001597, ORUFI10G03620, ORUFI04G22990, ORUFI10G16480, ORUFI10G10890, ORUFI05G27720,
ORUFI04G11510, ORUFI01G10310, ORUFI03G22780, ORUFI03G30650, ORUFI06G24100, ORUFI03G28470, ORUFI05G29170, ORUFI05G00340, ORUFI09G16490, ORUFI12G12430, ORUFI09G12370, ORUFI07G01220, ORUFI07G15670, ORUFI02G22810, ORUFI02G18710, ORUFI12G01630, ORUFI04G08400, ORUFI10G15480, ORUFI11G10410, ORUFI01G48930, ORUFI10G15720, ORUFI03G03040, ORUFI09G18510, ORUFI11G04340, ORUFI04G17340,
ORUFI03G27390, ORUFI03G21570, ORUFI02G29250, ORUFI11G23890, ORUFI02G09180, ORUFI06G18080, ORUFI09G12180, ORUFI03G41190, EPlORUG00000000113, ORUFI05G20510, ORUFI05G12310, ORUFI02G12450, EPlORUG00000002798, ORUFI08G07510, ORUFI11G16550, ORUFI01G27350, ORUFI10G09450, ORUFI09G18570, ORUFI12G08620, ORUFI03G07060, ORUFI10G13960, ORUFI08G18340, ORUFI02G05340, ORUFI08G25450, EPlORUG00000000241,
ORUFI10G11670, ORUFI12G09850, ORUFI07G27700, ORUFI03G22510, ORUFI10G19900, ORUFI06G12650, ORUFI01G33520, ORUFI04G07600, ORUFI01G25780, ORUFI07G12300, ORUFI03G27200, ORUFI05G02900, ORUFI03G37680, EPlORUG00000002353, ORUFI03G13820, ORUFI06G04890, ORUFI08G00260, EPlORUG00000002962, ORUFI09G11360, ORUFI11G08180, ORUFI02G25250, ORUFI12G13420, ORUFI02G11270, ORUFI01G37220, ORUFI07G12180,
ORUFI02G16390, ORUFI05G26210, ORUFI03G40880, ORUFI03G37330, ORUFI02G17000, EPlORUG00000000206, ORUFI07G00150, EPlORUG00000000839, ORUFI11G21790, ORUFI07G12500, ORUFI10G02920, ORUFI02G20130, ORUFI01G17120, ORUFI03G10420, ORUFI07G27650, ORUFI09G11940, ORUFI12G18070, ORUFI04G25240, ORUFI01G03770, ORUFI07G14390, ORUFI11G23850, EPlORUG00000001332, ORUFI03G06670, ORUFI09G03550, ORUFI11G11050,
ORUFI05G17290, ORUFI12G05690, ORUFI07G14090, ORUFI05G09200, ORUFI03G27560, ORUFI02G23120, ORUFI07G00270, ORUFI05G28400, ORUFI12G05220, EPlORUG00000002921, EPlORUG00000001247, ORUFI02G11960, ORUFI12G04170, ORUFI04G17840, ORUFI08G22280, ORUFI02G13570, ORUFI08G04040, ORUFI02G22460, ORUFI12G04200, ORUFI07G06120, EPlORUG00000001095, ORUFI08G16650, ORUFI03G33490, ORUFI09G14250, ORUFI03G41370,
ORUFI05G29860, ORUFI02G22950, ORUFI01G47230, EPlORUG00000001523, ORUFI10G17470, ORUFI05G18010, ORUFI06G02210, ORUFI09G10820, ORUFI01G31410, ORUFI09G12870, ORUFI12G10930, ORUFI03G06000, ORUFI03G04090, ORUFI08G08020, ORUFI05G07020, ORUFI01G01650, EPlORUG00000002332, EPlORUG00000000657, ORUFI07G27380, EPlORUG00000000083, ORUFI07G26910, ORUFI04G21920, ORUFI03G23320, ORUFI08G07780, ORUFI06G27900,
ORUFI03G35230, ORUFI09G17300, ORUFI05G29100, ORUFI02G38800, ORUFI06G17060, ORUFI08G25880, ORUFI10G13640, ORUFI02G21980, ORUFI06G08670, ORUFI01G48530, ORUFI10G11270, ORUFI06G20240, ORUFI02G26080, EPlORUG00000002914, EPlORUG00000002833, ORUFI05G25470, ORUFI06G15860, ORUFI03G25470, ORUFI07G03530, ORUFI02G05690, ORUFI02G06930, ORUFI04G00060, ORUFI09G09750, ORUFI06G04630, ORUFI03G15600,
ORUFI05G18750, ORUFI11G22730, ORUFI11G07660, ORUFI12G18120, ORUFI06G11130, ORUFI05G01800, EPlORUG00000003162, ORUFI04G29930, ORUFI10G11100, ORUFI05G25650, ORUFI01G43200, ORUFI07G23300, ORUFI09G13850, ORUFI02G11900, ORUFI06G14020, ORUFI07G02970, ORUFI12G22220, ORUFI02G10280, ORUFI12G17070, ORUFI10G14110, ORUFI05G22000, ORUFI02G05370, ORUFI04G20500, ORUFI07G00750, ORUFI03G35080,
ORUFI09G19550, ORUFI11G04710, ORUFI04G18870, ORUFI03G32410, ORUFI07G05770, ORUFI04G17700, ORUFI05G00100, ORUFI06G26950, ORUFI03G39610, ORUFI08G19550, ORUFI01G16900, ORUFI03G43060, ORUFI08G07100, ORUFI02G39820, ORUFI02G40220, ORUFI02G10230, EPlORUG00000001211, ORUFI08G03480, ORUFI04G12900, ORUFI01G45980, ORUFI06G26940, ORUFI05G22010, EPlORUG00000000244, ORUFI03G06060, ORUFI01G40310,
ORUFI04G12700, ORUFI02G33150, ORUFI09G12860, ORUFI03G27700, ORUFI06G28490, EPlORUG00000003145, ORUFI11G15830, EPlORUG00000001592, ORUFI12G15960, ORUFI09G12780, ORUFI02G04990, ORUFI03G37380, ORUFI10G19080, ORUFI03G25760, ORUFI09G16020, ORUFI04G15760, EPlORUG00000002672, ORUFI09G09340, ORUFI02G23690, ORUFI08G00390, ORUFI01G21070, ORUFI08G06700, ORUFI02G28480, ORUFI02G03370, EPlORUG00000001855,
ORUFI10G09030, ORUFI02G33460, ORUFI02G10060, ORUFI10G06900, ORUFI04G25640, ORUFI01G25910, ORUFI06G16300, ORUFI06G29380, ORUFI07G27620, ORUFI03G29280, ORUFI12G20040, ORUFI12G05310, ORUFI03G06170, ORUFI09G02350, ORUFI05G20130, ORUFI11G18030, ORUFI10G09040, ORUFI06G16560, ORUFI11G21610, ORUFI01G34410, ORUFI02G22820, ORUFI04G06810, ORUFI01G28190, ORUFI09G10900, ORUFI01G10740,
ORUFI01G28820, ORUFI05G16840, ORUFI07G06710, ORUFI11G03660, ORUFI06G17780, ORUFI01G02140, ORUFI07G21620, ORUFI10G19020, ORUFI09G05050, ORUFI02G04760, ORUFI01G17780, ORUFI02G23150, ORUFI05G28930, ORUFI07G01270, ORUFI07G01560, ORUFI11G08650, ORUFI05G08790, ORUFI08G15880, ORUFI01G45830, ORUFI03G20520, ORUFI07G24960, ORUFI01G18620, ORUFI01G23650, ORUFI09G20630, ORUFI12G16520,
ORUFI12G16960, ORUFI12G15930, ORUFI12G15890, ORUFI02G34090, EPlORUG00000002799, ORUFI03G32430, ORUFI02G02630, ORUFI11G03310, ORUFI07G25300, ORUFI01G42430, ORUFI11G09240, ORUFI04G03330, ORUFI10G10930, ORUFI11G04430, ORUFI03G12870, ORUFI05G27970, ORUFI11G00080, ORUFI05G07060, ORUFI07G24410, ORUFI09G03950, ORUFI08G01310, ORUFI02G07690, ORUFI12G17050, ORUFI02G23490, ORUFI02G24790,
ORUFI01G20660, ORUFI08G21900, ORUFI01G32320, ORUFI01G22840, ORUFI11G00830, ORUFI08G24150, ORUFI05G22510, ORUFI04G12190, ORUFI06G30150, ORUFI07G16250, ORUFI08G14280, ORUFI02G20830, ORUFI09G20990, EPlORUG00000003187, ORUFI08G01850, ORUFI11G02820, ORUFI06G04700, ORUFI02G01710, ORUFI02G17550, ORUFI06G04610, ORUFI11G07260, ORUFI07G25570, ORUFI05G08810, ORUFI09G14410, ORUFI02G37940,
ORUFI05G25030, ORUFI06G04760, ORUFI08G03570, ORUFI03G31860, ORUFI01G12010, ORUFI03G41340, ORUFI08G06960, ORUFI06G19910, ORUFI05G11790, ORUFI01G04400, ORUFI06G01910, ORUFI06G21680, EPlORUG00000002624, ORUFI03G04630, ORUFI12G18740, ORUFI02G00210, ORUFI03G20450, ORUFI06G27630, ORUFI04G16580, ORUFI03G39580, ORUFI04G04840, ORUFI04G21040, ORUFI08G24440, ORUFI04G31270, ORUFI01G05910,
ORUFI11G03330, ORUFI10G18310, ORUFI10G18950, ORUFI08G03620, ORUFI05G10340, ORUFI11G07400, ORUFI09G17770, ORUFI06G06870, ORUFI11G12330, EPlORUG00000001627, EPlORUG00000002971, EPlORUG00000002915, ORUFI02G33900, ORUFI06G03090, ORUFI08G06040, ORUFI02G10300, ORUFI04G16710, ORUFI07G00050, ORUFI01G01290, ORUFI09G04020, ORUFI01G19440, ORUFI08G23160, ORUFI03G27550, ORUFI06G21150, ORUFI08G22100,
ORUFI12G14540, ORUFI11G25390, ORUFI08G21310, ORUFI06G15000, ORUFI07G28440, ORUFI01G41120, ORUFI06G13400, ORUFI10G12740, ORUFI05G29900, ORUFI03G32820, ORUFI10G08430, ORUFI09G00660, ORUFI02G34730, ORUFI01G32010, ORUFI03G16060, ORUFI05G12160, EPlORUG00000002457, ORUFI11G10260, ORUFI02G36560, EPlORUG00000001241, ORUFI03G18550, ORUFI12G05740, ORUFI03G32670, ORUFI01G09070, ORUFI09G20190,
ORUFI08G23330, ORUFI07G06330, ORUFI08G09980, ORUFI12G10300, ORUFI01G23300, EPlORUG00000002933, ORUFI06G09340, EPlORUG00000000920, ORUFI02G37520, EPlORUG00000002562, ORUFI03G27520, ORUFI05G23930, ORUFI11G11960, ORUFI10G14140, ORUFI02G22640, ORUFI06G09250, ORUFI01G13240, ORUFI06G13490, ORUFI02G33050, ORUFI07G09480, ORUFI03G06070, ORUFI06G06330, ORUFI04G12410, ORUFI05G03920, ORUFI06G12980,
ORUFI02G34870, ORUFI09G01700, EPlORUG00000003118, ORUFI02G08840, ORUFI03G10950, ORUFI12G04510, EPlORUG00000001810, ORUFI09G01900, ORUFI02G01000, ORUFI10G14010, ORUFI03G11850, ORUFI10G01040, ORUFI07G04890, ORUFI05G12450, ORUFI07G06180, ORUFI06G10370, EPlORUG00000001388, ORUFI08G15820, ORUFI11G00030, ORUFI11G11590, ORUFI06G08040, ORUFI02G16140, ORUFI02G02410, ORUFI06G12950, ORUFI06G25770,
ORUFI03G39590, ORUFI02G39240, ORUFI03G07930, ORUFI05G18320, ORUFI02G02660, ORUFI03G18280, ORUFI01G07210, ORUFI09G13380, ORUFI03G25120, ORUFI03G40230, ORUFI06G08240, ORUFI11G13740, ORUFI11G00650, ORUFI07G04450, ORUFI01G40260, ORUFI01G29770, ORUFI11G11270, ORUFI07G14180, ORUFI07G07990, ORUFI04G01880, ORUFI01G41670, ORUFI01G16130, ORUFI04G19120, ORUFI02G36110, ORUFI06G28950,
ORUFI02G09350, ORUFI03G17910, ORUFI02G08620, ORUFI12G00930, ORUFI01G32130, ORUFI10G12820, ORUFI03G11250, ORUFI01G29060, ORUFI09G12820, ORUFI05G03930, ORUFI03G12180, EPlORUG00000000277, ORUFI01G20820, ORUFI12G20590, ORUFI01G14250, ORUFI10G03850, ORUFI08G24120, ORUFI08G18990, ORUFI05G26050, ORUFI02G02990, ORUFI04G11070, ORUFI10G17970, ORUFI04G07740, EPlORUG00000003010, ORUFI01G11720,
ORUFI04G01740, ORUFI07G26010, ORUFI05G25420, ORUFI05G26080, ORUFI11G08990, ORUFI09G04410, EPlORUG00000001221, ORUFI01G30450, ORUFI07G00250, ORUFI10G12020, ORUFI01G32420, ORUFI12G09480, ORUFI11G00190, ORUFI01G31550, ORUFI02G02150, ORUFI04G27170, ORUFI01G13520, ORUFI12G20740, ORUFI02G09760, ORUFI10G09670, EPlORUG00000001260, ORUFI06G02190, ORUFI09G15290, ORUFI09G04740, ORUFI10G08370,
ORUFI09G13360, ORUFI10G07580, ORUFI02G06380, ORUFI10G19310, ORUFI05G08110, ORUFI08G11720, EPlORUG00000002453, ORUFI02G22410, ORUFI10G13120, ORUFI05G12260, ORUFI06G14440, ORUFI08G02090, ORUFI08G09620, ORUFI11G16800, ORUFI02G00040, ORUFI08G06280, ORUFI03G05680, ORUFI05G26060, ORUFI03G14700, ORUFI02G17750, ORUFI09G12420, ORUFI01G47970, ORUFI08G22000, ORUFI11G17040, ORUFI06G04020,
ORUFI02G14890, ORUFI05G28850, ORUFI02G32120, EPlORUG00000001404, ORUFI02G15370, ORUFI03G04950, ORUFI06G06180, ORUFI06G28340, ORUFI10G00160, ORUFI04G31610, EPlORUG00000000415, ORUFI07G02040, EPlORUG00000000897, ORUFI11G18290, ORUFI08G08590, ORUFI03G01650, ORUFI09G13280, ORUFI03G19880, ORUFI04G19880, ORUFI03G22960, ORUFI01G18930, ORUFI06G07040, ORUFI01G31250, ORUFI04G14680, ORUFI02G18510,
ORUFI12G13130, ORUFI01G07830, EPlORUG00000003214, ORUFI02G19950, ORUFI03G00470, ORUFI11G07050, EPlORUG00000001244, ORUFI08G03030, ORUFI02G31750, ORUFI04G10600, ORUFI01G00370, ORUFI03G02130, ORUFI02G37230, EPlORUG00000001103, ORUFI03G33400, EPlORUG00000000105, ORUFI02G22930, ORUFI07G12990, EPlORUG00000001208, ORUFI04G30880, ORUFI03G28230, ORUFI10G18630, ORUFI04G31440, ORUFI01G40930, ORUFI04G14890,
ORUFI05G22430, ORUFI07G15140, EPlORUG00000001426, ORUFI03G30870, ORUFI07G00040, EPlORUG00000003038, ORUFI02G02460, ORUFI04G19110, ORUFI11G03540, ORUFI05G13550, ORUFI09G09780, ORUFI01G39750, ORUFI12G21270, EPlORUG00000003031, ORUFI09G09760, ORUFI02G17130, ORUFI11G21630, ORUFI02G14650, ORUFI08G04460, ORUFI10G18770, ORUFI04G18740, ORUFI07G12530, ORUFI12G01490, EPlORUG00000003003, ORUFI04G26780,
EPlORUG00000001160, ORUFI01G22070, ORUFI01G33150, ORUFI05G11380, EPlORUG00000002950, ORUFI09G20950, ORUFI10G03500, ORUFI01G21850, ORUFI01G44390, ORUFI09G01590, ORUFI09G07940, ORUFI11G10310, ORUFI01G09360, ORUFI05G06110, EPlORUG00000001508, ORUFI05G14360, ORUFI07G19070, ORUFI04G13490, ORUFI05G27570, ORUFI03G42450, ORUFI12G20640, ORUFI02G06370, ORUFI10G00070, EPlORUG00000001225, ORUFI05G26250,
ORUFI11G16320, ORUFI11G04630, ORUFI02G12970, ORUFI12G22150, ORUFI01G14420, ORUFI08G24000, ORUFI02G26560, ORUFI02G15950, ORUFI08G17760, ORUFI02G00750, ORUFI01G26240, ORUFI06G06220, EPlORUG00000001465, EPlORUG00000001287, ORUFI04G13970, ORUFI12G19060, ORUFI03G16670, ORUFI09G07430, ORUFI07G00130, ORUFI03G01640, ORUFI05G17980, ORUFI07G28400, ORUFI07G09390, ORUFI06G09410, EPlORUG00000002951,
ORUFI09G01500, EPlORUG00000001282, EPlORUG00000000508, ORUFI12G03120, ORUFI11G01510, EPlORUG00000001387, ORUFI01G09750, ORUFI05G29840, ORUFI02G00360, ORUFI10G05200, ORUFI12G13300, ORUFI03G20610, ORUFI07G23330, ORUFI12G05200, ORUFI01G44620, ORUFI10G10260, ORUFI03G38020, ORUFI08G01100, ORUFI02G09720, ORUFI04G21940, ORUFI09G12700, EPlORUG00000001300, ORUFI03G01090, ORUFI04G10100, ORUFI12G14590,
ORUFI06G14250, ORUFI06G03910, ORUFI04G28480, ORUFI09G10020, ORUFI07G10100, ORUFI03G13310, ORUFI11G18100, ORUFI06G06280, ORUFI03G14430, ORUFI12G09150, EPlORUG00000001490, ORUFI10G15560, ORUFI09G07840, ORUFI03G01290, ORUFI05G21280, ORUFI03G21390, EPlORUG00000000994, EPlORUG00000000229, ORUFI01G03150, ORUFI04G07620, ORUFI11G07450, ORUFI06G05970, EPlORUG00000001314, ORUFI01G13020, ORUFI03G32090,
ORUFI12G06700, ORUFI06G20640, ORUFI10G00270, ORUFI02G21590, ORUFI03G04330, ORUFI11G01160, ORUFI06G12590, ORUFI12G21280, ORUFI07G12350, ORUFI07G00980, ORUFI06G23250, ORUFI02G33240, ORUFI07G05970, EPlORUG00000002609, ORUFI02G37990, ORUFI05G14890, ORUFI10G16770, ORUFI11G17690, ORUFI06G27510, ORUFI04G02560, ORUFI08G20830, ORUFI04G07350, ORUFI01G11750, ORUFI09G03600, ORUFI05G07610,
ORUFI06G18800, ORUFI01G00050, ORUFI01G45040, ORUFI04G07800, ORUFI03G05630, ORUFI03G22470, ORUFI01G24310, ORUFI02G08030, ORUFI08G22140, ORUFI01G01140, ORUFI03G06130, EPlORUG00000002931, ORUFI02G14200, ORUFI02G05710, ORUFI07G11990, ORUFI10G15010, ORUFI08G22560, ORUFI07G13780, ORUFI04G15620, ORUFI09G21860, ORUFI10G00650, ORUFI08G03650, ORUFI01G08690, ORUFI03G08700, ORUFI05G00890,
ORUFI02G00290, ORUFI12G06600, ORUFI09G00560, ORUFI06G12330, ORUFI09G11150, ORUFI10G06370, ORUFI04G00940, ORUFI12G14960, ORUFI08G24080, ORUFI05G03260, ORUFI06G24600, ORUFI04G30910, ORUFI11G18200, ORUFI04G06980, ORUFI11G04190, ORUFI05G19010, ORUFI11G10030, ORUFI11G07170, ORUFI01G02180, ORUFI01G02580, ORUFI02G20990, ORUFI06G17130, ORUFI08G19830, ORUFI09G04240, ORUFI12G10490,
ORUFI10G14540, ORUFI10G14220, ORUFI01G25260, ORUFI05G28730, ORUFI06G28930, ORUFI05G18520, ORUFI01G30560, ORUFI08G12880, ORUFI05G25020, ORUFI05G26520, ORUFI11G13370, ORUFI06G00640, ORUFI07G23320, ORUFI06G19840, ORUFI04G11460, ORUFI01G24520, ORUFI11G00940, ORUFI04G21590, ORUFI06G15980, ORUFI10G04610, ORUFI06G07510, ORUFI09G05550, ORUFI04G16640, ORUFI01G45180, ORUFI02G01600,
ORUFI03G21510, EPlORUG00000001414, ORUFI07G15310, ORUFI06G21880, ORUFI04G16540, ORUFI01G36420, ORUFI08G15080, ORUFI06G15770, EPlORUG00000001090, ORUFI01G34340, ORUFI11G19540, ORUFI03G18800, ORUFI09G02280, ORUFI06G12430, ORUFI10G11700, ORUFI08G21580, ORUFI05G20340, ORUFI01G09270, ORUFI08G25310, ORUFI02G01010, ORUFI01G36830, ORUFI01G13610, ORUFI01G26650, ORUFI07G14660, ORUFI02G36660,
ORUFI08G07330, ORUFI04G26950, ORUFI10G18380, ORUFI05G26450, ORUFI06G00320, ORUFI07G21650, ORUFI06G27690, ORUFI04G17250, ORUFI12G19960, ORUFI01G38900, EPlORUG00000002437, ORUFI05G15880, ORUFI02G02210, ORUFI01G47540, ORUFI10G19700, ORUFI04G04100, ORUFI08G06820, ORUFI01G45370, ORUFI05G04490, ORUFI01G41490, ORUFI03G10020, ORUFI06G19420, ORUFI04G05180, ORUFI05G07510, ORUFI01G48240,
ORUFI04G26130, ORUFI07G22240, ORUFI02G32380, ORUFI03G15120, ORUFI01G11460, ORUFI08G19280, ORUFI07G24810, ORUFI04G10060, ORUFI04G24050, ORUFI02G25870, ORUFI03G00950, ORUFI01G25740, ORUFI08G02300, ORUFI07G08590, ORUFI08G07490, ORUFI01G32400, EPlORUG00000001363, ORUFI02G14920, ORUFI02G04140, ORUFI02G28110, ORUFI08G03180, ORUFI07G04640, ORUFI01G27510, ORUFI06G28330, ORUFI11G08690,
ORUFI06G09610, ORUFI01G39590, ORUFI11G10490, ORUFI04G21130, ORUFI01G13010, ORUFI10G14970, ORUFI11G07910, ORUFI01G37480, ORUFI06G04710, ORUFI04G32160, ORUFI07G03350, ORUFI02G12700, ORUFI12G22070, ORUFI07G26000, ORUFI01G27970, ORUFI05G14000, ORUFI04G09520, ORUFI03G07280, ORUFI11G04030, ORUFI12G07260, ORUFI11G07310, ORUFI09G12090, ORUFI02G17730, ORUFI04G31110, ORUFI02G24480,
ORUFI02G03960, ORUFI04G06200, ORUFI06G05180, ORUFI09G14910, ORUFI06G03110, ORUFI11G02400, ORUFI08G03410, ORUFI02G00100, ORUFI07G27060, ORUFI02G19890, ORUFI09G02070, ORUFI12G14620, ORUFI07G26610, ORUFI12G18190, ORUFI01G32380, ORUFI03G19190, ORUFI09G14270, ORUFI10G13720, ORUFI02G18040, ORUFI09G18950, ORUFI02G28880, ORUFI03G21710, ORUFI10G20750, ORUFI09G13730, ORUFI12G10810,
ORUFI09G20130, ORUFI11G23280, ORUFI05G00520, ORUFI03G21360, ORUFI08G11970, ORUFI10G02430, ORUFI10G02240, ORUFI07G08990, ORUFI12G12760, ORUFI02G11290, ORUFI06G29300, ORUFI08G24380, ORUFI01G41340, ORUFI09G05520, ORUFI02G11720, EPlORUG00000001677, ORUFI03G19360, ORUFI06G18840, ORUFI09G19570, ORUFI01G00020, ORUFI03G28760, ORUFI01G21660, ORUFI07G20490, ORUFI05G29000, ORUFI03G35270,
ORUFI09G08470, ORUFI02G00780, ORUFI03G16390, ORUFI04G22520, ORUFI04G15360, ORUFI08G10280, ORUFI09G09150, ORUFI05G08730, ORUFI01G20470, ORUFI01G38180, ORUFI02G09190, EPlORUG00000002663, ORUFI01G30990, ORUFI01G11110, ORUFI12G00940, ORUFI01G00970, ORUFI04G10850, ORUFI08G05010, ORUFI04G10220, ORUFI02G00450, ORUFI12G07400, ORUFI02G00240, ORUFI10G07890, ORUFI06G30190, ORUFI02G38410,
ORUFI03G35740, ORUFI11G21740, ORUFI06G05210, ORUFI11G20630, ORUFI10G09840, ORUFI04G28100, ORUFI08G22740, ORUFI01G43140, ORUFI01G36230, ORUFI09G10930, ORUFI11G24270, ORUFI05G18030, ORUFI11G16530, ORUFI11G21840, ORUFI12G22470, ORUFI07G13860, ORUFI02G13780, ORUFI03G28290, ORUFI09G04180, ORUFI08G09760, ORUFI07G20020, ORUFI02G00800, ORUFI09G08720, ORUFI05G04850, ORUFI11G24150,
ORUFI03G18030, EPlORUG00000001755, ORUFI01G36870, ORUFI10G05410, ORUFI05G24350, EPlORUG00000001821
